A KEGG organism pathway
Organism: Linepithema humile (Argentine ant) (Eukaryotes > Animals > Insects > Hymenoptera)
The steps and any description are KEGG's general ones. This genome's genes are matched to them by orthology.

[Interactions and regulation (reference wiring, genes placed by orthology)]
* ds binds ft.
* ft indirectly inhibits dachs.
* ft activates ex.
* dachs inhibits wts.
* wts inhibits yki by phosphorylation.
* ex binds Mer.
* ex activates hpo.
* Mer binds kibra.
* Mer activates 105677224 [SAV1].
* kibra activates 105677224 [SAV1].
* hpo activates wts and mats by phosphorylation.
* ed binds ed.
* ed binds Arp1 group (Arp1, 105672770 [ACTB_G1], 105677667 [ACTB_G1], 105677668 [ACTB_G1], 105677670 [ACTB_G1]).
* Arp1 group indirectly inhibits wts.
* 105671170 [CSNK1E] activates ft by phosphorylation.
* lft activates ft.
* l(2)gl inhibits aPKC.
* aPKC indirectly activates Rassf.
* Rassf inhibits hpo.
* egr activates wgn.
* wgn indirectly activates bsk.
* bsk indirectly inhibits wts.
* Gug binds ft.
* app indirectly activates dachs.
* The complex of yki + scalloped induces expression of CycE, ex, kibra, crb, dally, wg and vn.
* crb binds crb.
* crb activates ex.
* l(2)gl indirectly inhibits yki.

[Genes]
* lft (105671041): protein limb expression 1 homolog [K16673]
* ds (105672238): protein dachsous isoform X2 [K16507]
* ft (105679387): cadherin-related tumor suppressor [K16669]
* 105671170: casein kinase I isoform X1 [K08960; EC 2.7.11.1]
* Gug (105677021): arginine-glutamic acid dipeptide repeats protein isoform X2 [K05628]
* app (105676425): palmitoyltransferase ZDHHC9 isoform X2 [K16675; EC 2.3.1.225]
* Zyx (105677066): thyroid receptor-interacting protein 6 isoform X1 [K16676]
* dachs (105674808): myosin-I heavy chain isoform X1 [K16677]
* l(2)gl (105679455): lethal(2) giant larvae protein homolog 1 isoform X1 [K06094]
* aPKC (105669556): atypical protein kinase C isoform X2 [K06069; EC 2.7.11.13]
* Rassf (105668483): uncharacterized protein Rassf isoform X1 [K09851]
* mts (105668142): serine/threonine-protein phosphatase 2A catalytic subunit alpha isoform [K04382; EC 3.1.3.16]
* Pp2A-29B (105670073): serine/threonine-protein phosphatase 2A 65 kDa regulatory subunit A alpha isoform isoform X2 [K03456]
* tws (105674470): protein phosphatase PP2A 55 kDa regulatory subunit isoform X1 [K04354]
* egr (105673825): uncharacterized protein [K16678]
* wgn (105677528): tumor necrosis factor receptor superfamily member wengen [K16679]
* bsk (105670179): stress-activated protein kinase JNK isoform X2 [K04440; EC 2.7.11.24]
* ed (105671926): cell adhesion molecule Dscam1 isoform X2 [K16680]
* Arp1 (105667510): actin-5C [K05692]
* 105672770: actin, clone 403 [K05692]
* 105677667: actin, muscle [K05692]
* 105677668: actin-5, muscle-specific [K05692]
* 105677670: actin-5, muscle-specific [K05692]
* crb (105670455): protein crumbs isoform X1 [K16681]
* baz (105676359): partitioning defective 3 homolog [K04237]
* par-6 (105678351): partitioning defective 6 homolog beta [K06093]
* sdt (105676121): uncharacterized protein sdt isoform X2 [K06091]
* scrib (105674387): protein lap4 isoform X3 [K16175]
* dlg1 (105677469): disks large 1 tumor suppressor protein isoform X1 [K12076]
* Dlg5 (105671699): disks large homolog 5 isoform X1 [K24050]
* ex (105673549): protein expanded isoform X1 [K16683]
* Mer (105672275): merlin isoform X1 [K16684]
* kibra (105679141): protein kibra isoform X1 [K16685]
* hpo (105675764): serine/threonine-protein kinase 3 [K04412]
* 105677224: protein salvador homolog 1 [K16686]
* wts (105677787): serine/threonine-protein kinase Warts [K08791; EC 2.7.11.1]
* mats (105670729): MOB kinase activator-like 1 [K06685]
* yki (105675777): transcriptional coactivator YAP1 isoform X1 [K16687]
* 14-3-3zeta (105669539): 14-3-3 protein zeta isoform X1 [K16197]
* 14-3-3epsilon (105679080): 14-3-3 protein epsilon [K06630]
* Mad (105679859): protein mothers against dpp [K04676]
* scalloped (105676108): transcriptional enhancer factor TEF-1 isoform X1 [K09448]
* hth (105668799): homeobox protein homothorax isoform X2 [K16672]
* CycE (105671051): G1/S-specific cyclin-E1 [K06626]
* dally (105671660): division abnormally delayed protein [K02306]
* wg (105676098): protein wingless isoform X1 [K03209]
* vn (105668495): protein vein [K16690]

This pathway is Hippo signaling pathway - fly - Linepithema humile (Argentine ant).
KEGG pathway lhu04391
Class: Environmental Information Processing > Signal transduction
